Other glycan degradation - Pediococcus acidilactici
KEGG pathway paci00511
Organism: Pediococcus acidilactici (Prokaryotes > Bacteria > Bacilli > Pediococcus)
Projected from a reference pathway through KEGG orthologs, so not all of it need apply to this organism.
Class: Metabolism > Glycan biosynthesis and metabolism

## Genes
A4V11_00540: beta-galactosidase [K01190; EC 3.2.1.23]
A4V11_00545: beta-galactosidase [K01190; EC 3.2.1.23]
A4V11_01505: beta-galactosidase subunit alpha [K12111; EC 3.2.1.23]
A4V11_06655: alpha-L-fucosidase [K01206; EC 3.2.1.51]
